Organism: Chitinophaga cymbidii. Proteins placed by automatic annotation (unreviewed entries).

Sub-pathway: lipid IV(A) from (3R)-3-hydroxytetradecanoyl-[acyl-carrier-protein] and UDP-N-acetyl-alpha-D-glucosamine
Step 2 of 6: UDP-3-O-acyl-N-acetylglucosamine deacetylase (EC 3.5.1.108); 3-hydroxyacyl-[acyl-carrier-protein] dehydratase (EC 4.2.1.59). Genes: fabZ (CCY01nite_19450, A0A512RJ22)
  a UDP-3-O-[(3R)-3-hydroxyacyl]-N-acetyl-alpha-D-glucosamine + H2O = a UDP-3-O-[(3R)-3-hydroxyacyl]-alpha-D-glucosamine + acetate [RHEA:67816]
  a (3R)-hydroxyacyl-[ACP] = a (2E)-enoyl-[ACP] + H2O [RHEA:13097]
Step 6 of 6: tetraacyldisaccharide 4'-kinase (EC 2.7.1.130). Genes: lpxK (CCY01nite_45870, A0A512RRJ6)
  a lipid A disaccharide + ATP = a lipid IVA + ADP + H(+) [RHEA:67840]

Pathway: lipid IV(A) biosynthesis (glycolipid biosynthesis) in Chitinophaga cymbidii.
